Organism: Owenia fusiformis. Proteins placed by automatic annotation (unreviewed entries).

Member: fructose-bisphosphatase (EC 3.1.3.11). Genes: OFUS_LOCUS20833 (A0A8J1TXA3)
  beta-D-fructose 1,6-bisphosphate + H2O = beta-D-fructose 6-phosphate + phosphate [RHEA:11064]
Member: triose-phosphate isomerase (EC 5.3.1.1). Genes: OFUS_LOCUS3332 (A0A8J1TTV8)
  D-glyceraldehyde 3-phosphate = dihydroxyacetone phosphate [RHEA:18585]
Member: pyruvate carboxylase (EC 6.4.1.1). Genes: OFUS_LOCUS15901 (A0A8J1XWM3)
  hydrogencarbonate + pyruvate + ATP = oxaloacetate + ADP + phosphate + H(+) [RHEA:20844]
Other members. Genes: OFUS_LOCUS502 (A0A8J1YA25)

Pathway: gluconeogenesis (carbohydrate biosynthesis) in Owenia fusiformis.
